Pathway: Ascorbate and aldarate metabolism - Bombus vancouverensis nearcticus
KEGG pathway bvan00053
Organism: Bombus vancouverensis nearcticus (Eukaryotes > Animals > Insects > Hymenoptera)
The steps and any description are KEGG's general ones. This genome's genes are matched to them by orthology.
Class: Metabolism > Carbohydrate metabolism

## Ascorbate biosynthesis, animals, glucose-1P => ascorbate (module M00129, partly present)
(1) D-Glucose 1-phosphate => UDP-glucose. UTP + D-Glucose 1-phosphate <=> Diphosphate + UDP-glucose (R00289, EC 2.7.7.9). Catalysed by UTP--glucose-1-phosphate uridylyltransferase: UGP (117154601).
(2) UDP-glucose => UDP-glucuronate. UDP-glucose + H2O + 2 NAD+ <=> UDP-glucuronate + 2 NADH + 2 H+ (R00286, EC 1.1.1.22). Catalysed by UDPglucose 6-dehydrogenase: sgl (117163980).
(3) UDP-glucuronate <=> beta-D-Glucuronoside. UDP-glucuronate + ROH <=> UDP + beta-D-Glucuronoside (R01383, EC 2.4.1.17). Catalysed by glucuronosyltransferase: 117155840, 117155894, 117156842, 117156843, 117156844, 117157871, 117160582.
(4) beta-D-Glucuronoside => D-Glucuronate. H2O + beta-D-Glucuronoside <=> D-Glucuronate + Alcohol (R01478, EC 3.2.1.31). Catalysed by beta-glucuronidase: 117158824.
(5) D-Glucuronate <=> L-Gulonate. L-Gulonate + NADP+ <=> D-Glucuronate + NADPH + H+ (R01481, EC 1.1.1.2). Catalysed by alcohol dehydrogenase (NADP+): 117155238, 117156278.
(6) L-Gulonate <=> L-Gulono-1,4-lactone. L-Gulono-1,4-lactone + H2O <=> L-Gulonate (R02933, EC 3.1.1.17). Catalysed by gluconolactonase: 117154619, 117154621.
(7) L-Gulono-1,4-lactone => Ascorbate. Reaction R03184 then R00647 or R10053. No gene is listed for this step.

## Further reactions
myo-Inositol => D-Glucuronate. myo-Inositol + Oxygen <=> D-Glucuronate + H2O (R01184, EC 1.13.99.1). Catalysed by inositol oxygenase: Miox (117158130).
UDP-glucuronate => D-Glucuronate. UDP-glucuronate + H2O <=> UDP + D-Glucuronate (R08615, EC 2.4.1.17). Catalysed by glucuronosyltransferase: 117155840, 117155894, 117156842, 117156843, 117156844, 117157871, 117160582.
D-Glucuronolactone <=> D-Glucarate. D-Glucuronolactone + NAD+ + 2 H2O <=> D-Glucarate + NADH + H+ (R02957, EC 1.2.1.3). Catalysed by aldehyde dehydrogenase (NAD+): 117161329, Aldh (117161878); aldehyde dehydrogenase family 7 member A1: Aldh7A1 (117163584).
2,5-Dioxopentanoate <=> 2-Oxoglutarate. 2,5-Dioxopentanoate + NADP+ + H2O <=> 2-Oxoglutarate + NADPH + H+ (R00264, EC 1.2.1.3). Catalysed by aldehyde dehydrogenase (NAD+): 117161329, Aldh.
